UMP biosynthesis via de novo pathway in Hungatella hathewayi WAL-18680

Class: Pyrimidine metabolism. Proteins placed by automatic annotation (unreviewed entries).

Sub-pathway: (S)-dihydroorotate from bicarbonate
Step 1 of 3: carbamoyl-phosphate synthase (glutamine-hydrolyzing) (EC 6.3.5.5); glutaminase (EC 3.5.1.2). Genes: carA (HMPREF9473_01531, G5IDF4)
  hydrogencarbonate + L-glutamine + 2 ATP + H2O = carbamoyl phosphate + L-glutamate + 2 ADP + phosphate + 2 H(+) [RHEA:18633]
  L-glutamine + H2O = L-glutamate + NH4(+) [RHEA:15889]
Step 1 of 3: carbamoyl-phosphate synthase (glutamine-hydrolyzing) (EC 6.3.5.5); carbamoyl-phosphate synthase (ammonia) (EC 6.3.4.16). Genes: carB (HMPREF9473_01532, G5IDF5)
  hydrogencarbonate + L-glutamine + 2 ATP + H2O = carbamoyl phosphate + L-glutamate + 2 ADP + phosphate + 2 H(+) [RHEA:18633]
  hydrogencarbonate + NH4(+) + 2 ATP = carbamoyl phosphate + 2 ADP + phosphate + 2 H(+) [RHEA:18029]
Step 2 of 3: aspartate carbamoyltransferase (EC 2.1.3.2). Genes: pyrB (HMPREF9473_02290, G5IFL2)
  carbamoyl phosphate + L-aspartate = N-carbamoyl-L-aspartate + phosphate + H(+) [RHEA:20013]
Step 3 of 3: dihydroorotase (EC 3.5.2.3). Genes: pyrC (HMPREF9473_00420, G5IA80)
  (S)-dihydroorotate + H2O = N-carbamoyl-L-aspartate + H(+) [RHEA:24296]

Sub-pathway: orotate from (S)-dihydroorotate (NAD(+) route)
Step 1 of 1: dihydroorotate dehydrogenase (NAD(+)) (EC 1.3.1.14). Genes: HMPREF9473_01316 (G5ICK6)
  (S)-dihydroorotate + NAD(+) = orotate + NADH + H(+) [RHEA:13513]
Step 1 of 1: dihydroorotate dehydrogenase (NAD(+)) (EC 1.3.1.14). Genes: pyrD (HMPREF9473_02928, G5IHF0)
  (S)-dihydroorotate + NAD(+) = orotate + NADH + H(+) [RHEA:13513]
  (S)-dihydroorotate + A = orotate + AH2 [RHEA:18073]

Sub-pathway: UMP from orotate
Step 1 of 2: orotate phosphoribosyltransferase (EC 2.4.2.10). Genes: pyrE (HMPREF9473_02927, G5IHE9)
  orotidine 5'-phosphate + diphosphate = orotate + 5-phospho-alpha-D-ribose 1-diphosphate [RHEA:10380]
Step 2 of 2: orotidine-5'-phosphate decarboxylase (EC 4.1.1.23). Genes: pyrF (HMPREF9473_02930, G5IHF2)
  orotidine 5'-phosphate + H(+) = UMP + CO2 [RHEA:11596]

Not placed at a step:
Other members. Genes: pyrK (HMPREF9473_02929, G5IHF1)
